Organism: Brassica oleracea
Source: MapMan bin assignment (PLAZA 5.0)

TRAPP-I complex (9):
BolC6t35749H, BolC9t60158H, BolC2t07482H, BolC6t40416H, BolC9t55589H, BolC5t34882H, BolC3t13904H, BolC3t21323H, BolC9t55449H

MapMan bin: Vesicle trafficking > ER export trafficking > vesicle tethering
Identifier: 22.1.3
Parent bin: Vesicle trafficking > ER export trafficking
Child terms with annotated genes: Vesicle trafficking > ER export trafficking > vesicle tethering > TRAPP-I tethering complex (9)
